A KEGG organism pathway
Organism: Balaenoptera musculus (blue whale) (Eukaryotes > Animals > Mammals > Artiodactyla)
Genes are placed on KEGG's reference pathway by orthology. The organism may not use every step.

## Interactions and regulation (reference wiring, genes placed by orthology)
- Key: -> activation, -| inhibition, => induced expression, =| repressed expression, --- binding, -+- dissociation, ..> indirect effect, -/- lost interaction, ... state change.
- CUBN --- AMN
- Cyanocobalamin/Methylcobalamin/Cobamide coenzyme --- the complex of CBLIF + CUBN
- CBLIF --- Cyanocobalamin/Methylcobalamin/Cobamide coenzyme
- CBLIF -+- Cyanocobalamin/Methylcobalamin/Cobamide coenzyme
- Cyanocobalamin/Methylcobalamin/Cobamide coenzyme --- MMACHC
- TCN2 --- Cyanocobalamin/Methylcobalamin/Cobamide coenzyme
- Retinol --- RBP2

## Genes
- LRAT (118896095): lecithin retinol acyltransferase isoform X1 [K00678; EC 2.3.1.135]
- 118898315: lecithin retinol acyltransferase-like [K00678; EC 2.3.1.135]
- BTD (118893902): biotinidase [K01435; EC 3.5.1.12]
- ABCC1 (118881051): multidrug resistance-associated protein 1 isoform X1 [K05665; EC 7.6.2.3]
- ABCD4 (118890688): lysosomal cobalamin transporter ABCD4 isoform X1 [K05678; EC 7.6.2.8]
- APOA1 (118900281): apolipoprotein A-I [K08757]
- APOA4 (118898780): apolipoprotein A-IV [K08760]
- AWAT2 (118888294): acyl-CoA wax alcohol acyltransferase 2 [K11156; EC 2.3.1.75, 2.3.1.76]
- SCARB1 (118879870): scavenger receptor class B member 1 isoform X1 [K13885]
- 118882701: pancreatic triacylglycerol lipase [K14073; EC 3.1.1.3]
- SLC5A6 (118905814): solute carrier family 5 (sodium-dependent multivitamin transporter), member 6 [K14386]
- APOB (118905648): apolipoprotein B-100 [K14462]
- 118900165: glutamate carboxypeptidase 2 [K14592; EC 3.4.17.21]
- SLC19A1 (118894178): solute carrier family 19 (folate transporter), member 1 [K14609]
- SLC19A3 (118898180): solute carrier family 19 (thiamine transporter), member 2/3 [K14610]
- SLC19A2 (118904162): solute carrier family 19 (thiamine transporter), member 2/3 [K14610]
- SLC23A1 (118892256): solute carrier family 23 (nucleobase transporter), member 1 [K14611]
- 118900428: solute carrier family 23 (nucleobase transporter), member 1 [K14611]
- SLC46A1 (118886757): MFS transporter, PCFT/HCP family, solute carrier family 46 (folate transporter), member 1 [K14613]
- CBLIF (118899880): gastric intrinsic factor [K14615]
- CUBN (118889928): cubilin isoform X1 [K14616]
- LMBRD1 (118905216): LMBR1 domain-containing protein 1 [K14617]
- MMACHC (118896709): cyanocobalamin reductase / alkylcobalamin dealkylase isoform X1 [K14618; EC 1.16.1.6, 2.5.1.151]
- TCN2 (118880035): transcobalamin-2 [K14619]
- SLC52A3 (118881393): riboflavin transporter 2 [K14620]
- PLB1 (118905784): phospholipase B1, membrane-associated [K14621; EC 3.1.1.4, 3.1.1.5]
- RBP2 (118895030): retinol binding protein 2 [K14622]
- AMN (118891292): protein amnionless [K18259]

The pathway described above: Vitamin digestion and absorption - Balaenoptera musculus (blue whale)
KEGG pathway bmus04977
Class: Organismal Systems > Digestive system
